A KEGG organism pathway
Organism: Cetorhinus maximus (basking shark)
Projected from a reference pathway through KEGG orthologs, so not all of it need apply to this organism.
Only part of this genome's gene assignments is listed here.

Reactions:
* (2R)-3-Sulfolactate <=> 3-Sulfopyruvate. (2R)-3-Sulfolactate + NAD+ <=> 3-Sulfopyruvate + NADH + H+ (R07136, EC 1.1.1.37). Catalysed by malate dehydrogenase: mdh2 (144684642).

Name of this pathway: Sulfoquinovose metabolism - Cetorhinus maximus (basking shark)
KEGG pathway cmam00566
